L-histidine biosynthesis in Pseudidiomarina aquimaris

Class: Amino-acid biosynthesis. Proteins placed by automatic annotation (unreviewed entries).

Sub-pathway: L-histidine from 5-phospho-alpha-D-ribose 1-diphosphate
Step 1 of 9: ATP phosphoribosyltransferase (EC 2.4.2.17). Genes: hisG (CWE21_12220, A0A432XBL8)
  1-(5-phospho-beta-D-ribosyl)-ATP + diphosphate = 5-phospho-alpha-D-ribose 1-diphosphate + ATP [RHEA:18473]
Step 3 of 9: phosphoribosyl-AMP cyclohydrolase (EC 3.5.4.19); phosphoribosyl-ATP diphosphatase (EC 3.6.1.31). Genes: hisI (CWE21_12185, A0A432XC52)
  1-(5-phospho-beta-D-ribosyl)-5'-AMP + H2O = 1-(5-phospho-beta-D-ribosyl)-5-[(5-phospho-beta-D-ribosylamino)methylideneamino]imidazole-4-carboxamide [RHEA:20049]
  1-(5-phospho-beta-D-ribosyl)-ATP + H2O = 1-(5-phospho-beta-D-ribosyl)-5'-AMP + diphosphate + H(+) [RHEA:22828]
Step 4 of 9: 1-(5-phosphoribosyl)-5-[(5-phosphoribosylamino)methylideneamino]imidazole-4-carboxamide isomerase (EC 5.3.1.16). Genes: hisA (CWE21_12195, A0A432XBK9)
  1-(5-phospho-beta-D-ribosyl)-5-[(5-phospho-beta-D-ribosylamino)methylideneamino]imidazole-4-carboxamide = 5-[(5-phospho-1-deoxy-D-ribulos-1-ylimino)methylamino]-1-(5-phospho-beta-D-ribosyl)imidazole-4-carboxamide [RHEA:15469]
Step 5 of 9: imidazole glycerol-phosphate synthase (EC 4.3.2.10). Genes: hisF (CWE21_12190, A0A432XBK6)
  5-[(5-phospho-1-deoxy-D-ribulos-1-ylimino)methylamino]-1-(5-phospho-beta-D-ribosyl)imidazole-4-carboxamide + L-glutamine = D-erythro-1-(imidazol-4-yl)glycerol 3-phosphate + 5-amino-1-(5-phospho-beta-D-ribosyl)imidazole-4-carboxamide + L-glutamate + H(+) [RHEA:24793]
Step 5 of 9: imidazole glycerol-phosphate synthase (EC 4.3.2.10); glutaminase (EC 3.5.1.2). Genes: hisH (CWE21_12200, A0A432XBV9)
  5-[(5-phospho-1-deoxy-D-ribulos-1-ylimino)methylamino]-1-(5-phospho-beta-D-ribosyl)imidazole-4-carboxamide + L-glutamine = D-erythro-1-(imidazol-4-yl)glycerol 3-phosphate + 5-amino-1-(5-phospho-beta-D-ribosyl)imidazole-4-carboxamide + L-glutamate + H(+) [RHEA:24793]
  L-glutamine + H2O = L-glutamate + NH4(+) [RHEA:15889]
Step 6 of 9: imidazoleglycerol-phosphate dehydratase (EC 4.2.1.19); histidinol-phosphatase (EC 3.1.3.15). Genes: hisB (CWE21_12205, A0A432XBM2)
  D-erythro-1-(imidazol-4-yl)glycerol 3-phosphate = 3-(imidazol-4-yl)-2-oxopropyl phosphate + H2O [RHEA:11040]
  L-histidinol phosphate + H2O = L-histidinol + phosphate [RHEA:14465]
Step 7 of 9: histidinol-phosphate transaminase (EC 2.6.1.9). Genes: hisC (CWE21_12210, A0A432XBX0), hisC (CWE21_01090, A0A432XQ33)
  L-histidinol phosphate + 2-oxoglutarate = 3-(imidazol-4-yl)-2-oxopropyl phosphate + L-glutamate [RHEA:23744]
Step 9 of 9: histidinol dehydrogenase (EC 1.1.1.23). Genes: hisD (CWE21_12215, A0A432XBN4)
  L-histidinol + 2 NAD(+) + H2O = L-histidine + 2 NADH + 3 H(+) [RHEA:20641]
